Riboflavin/FAD biosynthesis in Aestuariibaculum lutulentum L182

Genome GCF_032926325.1 (Bacteroidota); 7 of 12 orthologous groups present.

- ribA, GTP cyclohydrolase II (COG0807; EC 3.5.4.25): R1X58_RS13215 (WP_240574333.1, 381 aa)
  GTP + 4 H2O = 2,5-diamino-6-hydroxy-4-(5-phosphoribosylamino)-pyrimidine + formate + 2 phosphate + 3 H(+)
- RibD1, Diaminohydroxyphosphoribosylaminopyrimidine deaminase (COG0117; EC 3.5.4.26): R1X58_RS16085 (WP_240573397.1, 334 aa)
  2,5-diamino-6-hydroxy-4-(5-phosphoribosylamino)-pyrimidine + H2O + H(+) = 5-amino-6-(5-phospho-D-ribosylamino)uracil + NH4(+)
- RibD2, 5-amino-6-(5-phosphoribosylamino)uracil reductase (COG1985; EC 1.1.1.193): R1X58_RS16085 (WP_240573397.1, 334 aa)
  5-amino-6-(5-phospho-D-ribitylamino)uracil + NADP(+) = 5-amino-6-(5-phospho-D-ribosylamino)uracil + NADPH + H(+)
- RibB, 3,4-dihydroxy-2-butanone 4-phosphate synthase (COG0108; EC 4.1.99.12): R1X58_RS13215 (WP_240574333.1, 381 aa)
  D-ribulose 5-phosphate = (2S)-2-hydroxy-3-oxobutyl phosphate + formate + H(+)
- RibE, 6,7-dimethyl-8-ribityllumazine synthase (COG0054; EC 2.5.1.78): R1X58_RS10240 (WP_240574918.1, 161 aa)
  (2S)-2-hydroxy-3-oxobutyl phosphate + 5-amino-6-(D-ribitylamino)uracil = 6,7-dimethyl-8-(1-D-ribityl)lumazine + phosphate + 2 H2O + H(+)
- RibC, Riboflavin synthase (COG0307; EC 2.5.1.9): R1X58_RS06455 (WP_240572535.1, 198 aa)
  2 6,7-dimethyl-8-(1-D-ribityl)lumazine + H(+) = 5-amino-6-(D-ribitylamino)uracil + riboflavin
- RibF1, FAD synthase (COG0196; EC 2.7.7.2): R1X58_RS07015 (WP_240572691.1, 312 aa)
  FMN + ATP + H(+) = FAD + diphosphate
Not found in this genome: gch3 (COG2429), ArfB (COG1402), RibCA (COG1731), RifK (COG1339), RibL (COG0615)
